Organism: Alectoria fallacina. Proteins placed by automatic annotation (unreviewed entries).

Member: nitrite reductase [NAD(P)H] (EC 1.7.1.4); nitrite reductase (NADH) (EC 1.7.1.15). Genes: ALECFALPRED_003098 (A0A8H3FHF9)
  NH4(+) + 3 NAD(+) + 2 H2O = nitrite + 3 NADH + 5 H(+) [RHEA:24628]
  NH4(+) + 3 NADP(+) + 2 H2O = nitrite + 3 NADPH + 5 H(+) [RHEA:24632]

Pathway: nitrate reduction (assimilation) (nitrogen metabolism) in Alectoria fallacina.
